Organism: Mus musculus (translated from human by orthology)

Regulation collected from pathway and interaction resources:
- E2f4 (Transcription factor E2F4) regulates transcription of [this gene product] [HTRIdb; PMID 17531812]
- Trim28 (Transcription intermediary factor 1-beta) regulates transcription of [this gene product] [PAZAR; PMID 17542650]
- Transcription factors without a cited paper, each regulates transcription of [this gene product]: Stat1 [KEGG, PAZAR, DoRothEA confidence A]
- Binding partners, no direction known: Krtap10-10 [HuRI, IntAct; PMID 25416956, 32296183]; Krtap10-20 [HuRI, IntAct; PMID 25416956, 32296183]; Krtap10-21 [HuRI, IntAct; PMID 25416956, 32296183]; Krtap10-22 [HuRI, IntAct; PMID 25416956, 32296183]; Krtap10-23 [HuRI, IntAct; PMID 25416956, 32296183]; Krtap10-24 [HuRI, IntAct; PMID 25416956, 32296183]; Krtap10-25 [HuRI, IntAct; PMID 25416956, 32296183]; Krtap10-26 [HuRI, IntAct; PMID 25416956, 32296183]; Krtap10-27 [HuRI, IntAct; PMID 25416956, 32296183]; Krtap10-28 [HuRI, IntAct; PMID 25416956, 32296183]; Krtap10-29 [HuRI, IntAct; PMID 25416956, 32296183]; Krtap10-30 [HuRI, IntAct; PMID 25416956, 32296183]; Krtap10-31 [HuRI, IntAct; PMID 25416956, 32296183]; Krtap10-32 [HuRI, IntAct; PMID 25416956, 32296183]; Krtap10-33 [HuRI, IntAct; PMID 25416956, 32296183]; Krtap10-34 [HuRI, IntAct; PMID 25416956, 32296183]; Krtap10-4 [HuRI, IntAct; PMID 25416956, 32296183]; Krtap5-20 [HuRI, IntAct; PMID 25416956, 32296183]; Krtap5-21 [HuRI, IntAct; PMID 25416956, 32296183]; Krtap5-24 [HuRI, IntAct; PMID 25416956, 32296183]; Krtap5-25 [HuRI, IntAct; PMID 25416956, 32296183]; Krtap5-4 [HuRI, IntAct; PMID 25416956, 32296183]; Krtap5-5 [HuRI, IntAct; PMID 25416956, 32296183]; Mdfi [HuRI, IntAct, SPIKE; PMID 25416956, 32296183, 16189514]; Traf1 [HuRI, IntAct; PMID 25416956, 32296183]

Target: Gm14444
Identifier: A2ARW3